Protein sumoylation in Venturia nashicola

Class: Protein modification. Proteins placed by automatic annotation (unreviewed entries).

Other members. Genes: E6O75_ATG08908 (A0A4Z1P4S4), E6O75_ATG05434 (A0A4Z1PDE1), E6O75_ATG05242 (A0A4Z1PIE8)
